A KEGG organism pathway
Organism: Sphingomonas daechungensis (Prokaryotes > Bacteria > Alphaproteobacteria > Sphingomonas)
Derived from the reference map by orthology, which does not show that the pathway is active here.
Only part of this genome's gene assignments is listed here.

## Reactions
  di-trans,poly-cis-Undecaprenyl diphosphate => di-trans,poly-cis-Undecaprenyl phosphate. di-trans,poly-cis-Undecaprenyl diphosphate + H2O <=> di-trans,poly-cis-Undecaprenyl phosphate + Orthophosphate (R05627, EC 3.6.1.27). Catalysed by undecaprenyl-diphosphatase: H9L15_03760.

This pathway is Teichoic acid biosynthesis - Sphingomonas daechungensis.
KEGG pathway sdh00552
Class: Metabolism > Glycan biosynthesis and metabolism
